Organism: Quercus lobata
Source: MapMan bin assignment (PLAZA 5.0)

Genes assigned to this bin (1):
- QL09p014220

MapMan bin: Cell cycle organisation > mitosis and meiosis > meiotic recombination > meiotic crossover > class I interference-sensitive crossover pathway > SHOC1-PTD heterodimer > endonuclease component SHOC1/ZIP2
Identifier: 13.3.5.5.1.4.2
Parent bin: Cell cycle organisation > mitosis and meiosis > meiotic recombination > meiotic crossover > class I interference-sensitive crossover pathway > SHOC1-PTD heterodimer
